Lysine and threonine metabolism in Citrus clementina

Organism: Citrus clementina. PlantSEED functional roles with their genes and reactions; genes were assigned by protein similarity to curated Arabidopsis enzymes.

Aspartokinase (EC 2.7.2.4)
  genes: Ciclev10014778m, Ciclev10018756m, Ciclev10023926m
  ATP + L-Aspartate <=> ADP + 4-Phospho-L-aspartate
Aspartate-semialdehyde dehydrogenase (EC 1.2.1.11)
  genes: Ciclev10015633m
  NADP + Phosphate + L-Aspartate4-semialdehyde <=> NADPH + H+ + 4-Phospho-L-aspartate
Homoserine kinase (EC 2.7.1.39)
  genes: Ciclev10028700m
  ATP + L-Homoserine <=> ADP + H+ + O-Phospho-L-homoserine
Threonine synthase (EC 4.2.3.1)
  genes: Ciclev10025353m, Ciclev10008029m
  H2O + O-Phospho-L-homoserine => Phosphate + L-Threonine
Homoserine dehydrogenase (EC 1.1.1.3)
  genes: Ciclev10018756m, Ciclev10023926m
  NAD + L-Homoserine <=> NADH + H+ + L-Aspartate4-semialdehyde
  NADP + L-Homoserine <=> NADPH + H+ + L-Aspartate4-semialdehyde
4-hydroxy-tetrahydrodipicolinate synthase (EC 4.3.3.7)
  genes: Ciclev10001621m
  Pyruvate + L-Aspartate4-semialdehyde => 2 H2O + H+ + Dihydrodipicolinate
4-hydroxy-tetrahydrodipicolinate reductase (EC 1.17.1.8)
  genes: Ciclev10020914m, Ciclev10005510m
  NADP + tetrahydrodipicolinate <=> NADPH + H+ + Dihydrodipicolinate
  NAD + tetrahydrodipicolinate <=> NADH + H+ + Dihydrodipicolinate
Diaminopimelate epimerase (EC 5.1.1.7)
  genes: Ciclev10012025m
  LL-2,6-Diaminopimelate <=> meso-2,6-Diaminopimelate
Diaminopimelate decarboxylase (EC 4.1.1.20)
  genes: Ciclev10028284m
  H+ + meso-2,6-Diaminopimelate => CO2 + L-Lysine
L,L-diaminopimelate aminotransferase (EC 2.6.1.83)
  genes: Ciclev10001085m, Ciclev10028382m, Ciclev10003912m
  2-Oxoglutarate + LL-2,6-Diaminopimelate => H2O + L-Glutamate + H+ + tetrahydrodipicolinate

Class: Amino acids

MetaCyc pathways covered: L-threonine biosynthesis; L-homoserine biosynthesis; L-lysine biosynthesis VI